Fatty acid biosynthesis in Leishmania martiniquensis

Class: Lipid metabolism. Proteins placed by automatic annotation (unreviewed entries).

Member: very-long-chain (3R)-3-hydroxyacyl-CoA dehydratase (EC 4.2.1.134). Genes: LSCM1_07703 (A0A836H750)
  a very-long-chain (3R)-3-hydroxyacyl-CoA = a very-long-chain (2E)-enoyl-CoA + H2O [RHEA:45812]
